Protoporphyrin-IX biosynthesis in Corynebacterium endometrii

Class: Porphyrin-containing compound metabolism. Proteins placed by automatic annotation (unreviewed entries).

Sub-pathway: 5-aminolevulinate from L-glutamyl-tRNA(Glu)
Step 1 of 2: glutamyl-tRNA reductase (EC 1.2.1.70). Genes: hemA (CENDO_01565, A0A4P7QDJ9)
  (S)-4-amino-5-oxopentanoate + tRNA(Glu) + NADP(+) = L-glutamyl-tRNA(Glu) + NADPH + H(+) [RHEA:12344]
Step 2 of 2: glutamate-1-semialdehyde 2,1-aminomutase (EC 5.4.3.8). Genes: hemL (CENDO_01615, A0A4P7QDL0)
  (S)-4-amino-5-oxopentanoate = 5-aminolevulinate [RHEA:14265]

Sub-pathway: coproporphyrinogen-III from 5-aminolevulinate
Step 1 of 4: porphobilinogen synthase (EC 4.2.1.24). Genes: hemB (CENDO_01580, A0A4V1CEC4)
  2 5-aminolevulinate = porphobilinogen + 2 H2O + H(+) [RHEA:24064]
Step 4 of 4: uroporphyrinogen decarboxylase (EC 4.1.1.37). Genes: hemE (CENDO_01590, A0A4P7QE77)
  uroporphyrinogen III + 4 H(+) = coproporphyrinogen III + 4 CO2 [RHEA:19865]
